MapMan bin: Vesicle trafficking > multi-pathway trafficking regulation > vesicle tethering > Golgin-mediated tethering
Species: Cucumis sativus
Database: MapMan bin assignment (MapMan store resource 536)
Identifier: 22.5.2.10
Parent bin: Vesicle trafficking > multi-pathway trafficking regulation > vesicle tethering
Child terms with annotated genes: Vesicle trafficking > multi-pathway trafficking regulation > vesicle tethering > Golgin-mediated tethering > golgin (GRIP) (1); Vesicle trafficking > multi-pathway trafficking regulation > vesicle tethering > Golgin-mediated tethering > golgin (CASP) (1); Vesicle trafficking > multi-pathway trafficking regulation > vesicle tethering > Golgin-mediated tethering > golgin (GC1) (1); Vesicle trafficking > multi-pathway trafficking regulation > vesicle tethering > Golgin-mediated tethering > golgin (GC2) (1); Vesicle trafficking > multi-pathway trafficking regulation > vesicle tethering > Golgin-mediated tethering > golgin (GC3/GC4) (1); Vesicle trafficking > multi-pathway trafficking regulation > vesicle tethering > Golgin-mediated tethering > golgin (GC5/TMF) (1); Vesicle trafficking > multi-pathway trafficking regulation > vesicle tethering > Golgin-mediated tethering > golgin (GC6) (1)

Vesicle trafficking > multi-pathway trafficking regulation > vesicle tethering > Golgin-mediated tethering > golgin (GRIP) (1):
- csav3_3g000380

Vesicle trafficking > multi-pathway trafficking regulation > vesicle tethering > Golgin-mediated tethering > golgin (CASP) (1):
- csav3_1g043510

Vesicle trafficking > multi-pathway trafficking regulation > vesicle tethering > Golgin-mediated tethering > golgin (GC1) (1):
- csav3_2g001970

Vesicle trafficking > multi-pathway trafficking regulation > vesicle tethering > Golgin-mediated tethering > golgin (GC2) (1):
- csav3_1g004270

Vesicle trafficking > multi-pathway trafficking regulation > vesicle tethering > Golgin-mediated tethering > golgin (GC3/GC4) (1):
csav3_6g000920

Vesicle trafficking > multi-pathway trafficking regulation > vesicle tethering > Golgin-mediated tethering > golgin (GC5/TMF) (1):
- csav3_2g017940

Vesicle trafficking > multi-pathway trafficking regulation > vesicle tethering > Golgin-mediated tethering > golgin (GC6) (1):
- csav3_5g027040
